DTTP biosynthesis in Flavobacterium piscinae

Class: Pyrimidine metabolism. Proteins placed by automatic annotation (unreviewed entries).

Member: thymidylate synthase (EC 2.1.1.45). Genes: thyA (EQG68_01295, A0A4Q1KYU2)
  dUMP + (6R)-5,10-methylene-5,6,7,8-tetrahydrofolate = 7,8-dihydrofolate + dTMP [RHEA:12104]
